MapMan bin: Protein homeostasis > ubiquitin-proteasome system > membrane-associated protein degradation > inner nuclear membrane-associated protein degradation (INMAD) > substrate-to-CDC48 bridging factor (PUX3/4/5)
Species: Acer truncatum
Database: MapMan bin assignment (PLAZA 5.0)
Identifier: 19.2.4.5.1
Parent bin: Protein homeostasis > ubiquitin-proteasome system > membrane-associated protein degradation > inner nuclear membrane-associated protein degradation (INMAD)

Genes assigned to this bin (2):
- Atru.chr6.3241
- Atru.chr10.2284
